# MORM Syndrome

Organism: Mus musculus
Source: Rat Genome Database disease ontology annotations
Evidence codes: ISO sequence orthology

Genes annotated directly (1):
- Inpp5e (inositol polyphosphate-5-phosphatase E): ISO from CTD; ISO from OMIM; ISO from ClinVar PMID:15786477; 1 more

Identifier: DOID:9006992
Synonyms: IMPAIRED INTELLECTUAL DEVELOPMENT, TRUNCAL OBESITY, RETINAL DYSTROPHY, AND MICROPENIS SYNDROME; Mental retardation, truncal Obesity, Retinal dystrophy and Micropenis; Mental retardation, truncal Obesity, Retinal dystrophy and Micropenis syndrome; MORMS
Parent terms: is a intellectual disability; is a penile disease; is a syndrome; is a eye disease; is a Multiple Abnormalities; is a obesity
